Pathway: Mismatch repair - Methanobrevibacter ruminantium
KEGG pathway mru03430
Organism: Methanobrevibacter ruminantium (Prokaryotes > Archaea > Methanobacteriota > Methanobrevibacter)
Genes are placed on KEGG's reference pathway by orthology. The organism may not use every step.
Class: Genetic Information Processing > Replication and repair

DNA mismatch repair (MMR) is a highly conserved biological pathway that plays a key role in maintaining genomic stability. MMR corrects DNA mismatches generated during DNA replication, thereby preventing mutations from becoming permanent in dividing cells. MMR also suppresses homologous recombination and was recently shown to play a role in DNA damage signaling. Defects in MMR are associated with genome-wide instability, predisposition to certain types of cancer including HNPCC, resistance to certain chemotherapeutic agents, and abnormalities in meiosis and sterility in mammalian systems. The Escherichia coli MMR pathway has been extensively studied and is well characterized. In E. coli, the mismatch-activated MutS-MutL-ATP complex licenses MutH to incise the nearest unmethylated GATC sequence. UvrD and an exonuclease generate a gap. This gap is filled by pol III and DNA ligase. The GATC sites are then methylated by Dam. Several human MMR proteins have been identified based on their homology to E. coli MMR proteins. These include human homologs of MutS and MutL. Although E. coli MutS and MutL proteins are homodimers, human MutS and MutL homologs are heterodimers. The role of hemimethylated dGATC sites as a signal for strand discrimination is not conserved from E. coli to human. Human MMR is presumed to be nick-directed in vivo, and is thought to discriminate daughter and template strands using a strand-specific nick.

Genes:
* mru_0583: DNA mismatch repair ATPase MutS family [K07456]
* mru_1184: ATP-dependent DNA helicase UvrD/REP family [K03657; EC 5.6.2.4]
* mru_1138: ATP-dependent DNA helicase UvrD/REP family [K03657; EC 5.6.2.4]
* mru_1111: ATP-dependent DNA helicase UvrD/REP family [K03657; EC 5.6.2.4]
* xseA (mru_0812): exodeoxyribonuclease VII large subunit XseA [K03601; EC 3.1.11.6]
* xseB (mru_0813): exodeoxyribonuclease VII small subunit XseB [K03602; EC 3.1.11.6]
* recJ1 (mru_2097): ssDNA exonuclease RecJ1 [K07462; EC 3.1.-.-]
* recJ2 (mru_1547): ssDNA exonuclease RecJ2 [K07462; EC 3.1.-.-]
* mru_0770: exonuclease [K02342; EC 2.7.7.7]
* pcn (mru_0173): DNA polymerase sliding clamp subunit PCNA family Pcn [K04802]
* mru_0114: replication factor A [K07466]
* dnll (mru_0445): ATP-dependent DNA ligase DnlI [K10747; EC 6.5.1.1, 6.5.1.6, 6.5.1.7]
